Organism: Acholeplasma hippikon. Proteins placed by automatic annotation (unreviewed entries).

Member: ribonucleoside-diphosphate reductase (EC 1.17.4.1). Genes: nrdE2 (NCTC10172_01181, A0A449BL07), nrdF2 (NCTC10172_01182, A0A449BL23)
  a 2'-deoxyribonucleoside 5'-diphosphate + [thioredoxin]-disulfide + H2O = a ribonucleoside 5'-diphosphate + [thioredoxin]-dithiol [RHEA:23252]

Pathway: DNA replication (genetic information processing) in Acholeplasma hippikon.
